A KEGG organism pathway
Organism: Poseidonibacter lekithochrous (Prokaryotes > Bacteria > Campylobacterota > Poseidonibacter)
Projected from a reference pathway through KEGG orthologs, so not all of it need apply to this organism.

## Reactions
- D-Glucose 1-phosphate => UDP-glucose. UTP + D-Glucose 1-phosphate <=> Diphosphate + UDP-glucose (R00289, EC 2.7.7.9). Catalysed by UTP--glucose-1-phosphate uridylyltransferase: galU (ALEK_0972); UTP---glucose-1-phosphate uridylyltransferase: ALEK_2349.
- D-Glucose 1-phosphate <=> D-Glucose 6-phosphate (R08639, EC 5.4.2.2). Catalysed by phosphoglucomutase: pgmA (ALEK_2794); phosphomannomutase / phosphoglucomutase: ALEK_0034, ALEK_1010.
- D-Glucose 6-phosphate <=> D-Fructose 6-phosphate (R00771, EC 5.3.1.9). Catalysed by glucose-6-phosphate isomerase: pgi (ALEK_0973).

This pathway is Starch and sucrose metabolism - Poseidonibacter lekithochrous.
KEGG pathway alk00500
Class: Metabolism > Carbohydrate metabolism
